# STING1
Organism: Homo sapiens

Predicted complexes listed under this subunit:
1. PTGR1, STING1 [hu.MAP3]
2. DDAH1, STING1 [hu.MAP3]
3. DDAH1, PTGR1, STING1 [hu.MAP3]
4. PTGR1, STING1, DCPH1 [hu.MAP3]
5. STING1, NECTIN4, C6orf62 [hu.MAP2]
6. F12, AMBP, CFI, C8A, C8G, SERPINF2, C6, APOBEC3A, CFHR2, MMP12, GSTM5, CFHR1, KYNU, PFKFB3, STEAP4, CYB5R2, ABCA12, STING1, PDLIM2, FERMT1, PRSS27 [hu.MAP3]